# DNA damage response > DNA damage sensing and signalling > DNA damage checkpoint activation > 9-1-1 complex recruiting factor (RAD17)

Organism: Lonicera japonica
Source: MapMan bin assignment (PLAZA 5.0)

Genes assigned to this bin (1):
- Lj2A480G48

Identifier: 14.1.3.3
Parent bin: DNA damage response > DNA damage sensing and signalling > DNA damage checkpoint activation
